Organism: Amborella trichopoda
Source: MapMan bin assignment (PLAZA 5.0)

Genes assigned to this bin (1):
- ATR0796G096

MapMan bin: Multi-process regulation > ppGpp (hyperphosphorylated guanylate) signalling > ppGpp synthetase (CRSH)
Identifier: 27.13.1
Parent bin: Multi-process regulation > ppGpp (hyperphosphorylated guanylate) signalling
